Organism: Aquidulcibacter paucihalophilus 19MK03-0.1R-21, genome GCA_030285985.1 (Alphaproteobacteria); 5 of 5 orthologous groups of one pathway present.

- GcvP1, Glycine cleavage system protein P (pyridoxal-binding), N-terminal domain (COG0403; EC 1.4.4.2): KB221_12770 (WIY68946.1, 447 aa)
- GcvP2, Glycine cleavage system protein P (pyridoxal-binding), C-terminal domain (COG1003; EC 1.4.4.2): KB221_12775 (WIY68947.1, 523 aa)
- GcvT, Glycine cleavage system protein T (aminomethyltransferase) (COG0404; EC 2.1.2.10): KB221_12760 (WIY68944.1, 371 aa)
- GcvH, Glycine cleavage system protein H (lipoate-binding) (COG0509): KB221_12765 (WIY68945.1, 120 aa)
- Lpd, Dihydrolipoyl dehydrogenase (COG1249; EC 1.8.1.4): KB221_02035 (WIY69814.1, 471 aa), KB221_03025 (WIY70003.1, 465 aa), KB221_06530 (WIY70673.1, 461 aa), KB221_09415 (WIY68319.1, 473 aa)

Pathway or system: Glycine cleavage.
